# Oropetium_20150105_20339 targets

Organism: Oropetium thomaeum
Source: PlantRegMap
Method: promoter scan with the factor's binding motif, no further support

Genes with the motif in their promoter (401):
Oropetium_20150105_17831, Oropetium_20150105_24702, Oropetium_20150105_25948, Oropetium_20150105_21320, Oropetium_20150105_11402, Oropetium_20150105_21053, Oropetium_20150105_09182, Oropetium_20150105_01498, Oropetium_20150105_17511, Oropetium_20150105_12604, Oropetium_20150105_23905, Oropetium_20150105_24296, Oropetium_20150105_21991, Oropetium_20150105_12592, Oropetium_20150105_11232, Oropetium_20150105_20172, Oropetium_20150105_23516, Oropetium_20150105_22791, Oropetium_20150105_17223, Oropetium_20150105_21725, Oropetium_20150105_12084, Oropetium_20150105_26593, Oropetium_20150105_17241, Oropetium_20150105_04261, Oropetium_20150105_08455,
Oropetium_20150105_12905, Oropetium_20150105_19141, Oropetium_20150105_25501, Oropetium_20150105_00988, Oropetium_20150105_21507, Oropetium_20150105_15402, Oropetium_20150105_23692, Oropetium_20150105_19786, Oropetium_20150105_07412, Oropetium_20150105_05983, Oropetium_20150105_12075, Oropetium_20150105_03093, Oropetium_20150105_20797, Oropetium_20150105_10265, Oropetium_20150105_01635, Oropetium_20150105_03345, Oropetium_20150105_09414, Oropetium_20150105_10570, Oropetium_20150105_03606, Oropetium_20150105_10060, Oropetium_20150105_07646, Oropetium_20150105_16387, Oropetium_20150105_22199, Oropetium_20150105_05559, Oropetium_20150105_24562,
Oropetium_20150105_13436, Oropetium_20150105_12027, Oropetium_20150105_05580, Oropetium_20150105_14607, Oropetium_20150105_03275, Oropetium_20150105_14770, Oropetium_20150105_24517, Oropetium_20150105_20686, Oropetium_20150105_04056, Oropetium_20150105_24853, Oropetium_20150105_13214, Oropetium_20150105_26510, Oropetium_20150105_03018, Oropetium_20150105_10886, Oropetium_20150105_09244, Oropetium_20150105_17295, Oropetium_20150105_07490, Oropetium_20150105_19959, Oropetium_20150105_28352, Oropetium_20150105_04787, Oropetium_20150105_20971, Oropetium_20150105_21949, Oropetium_20150105_22514, Oropetium_20150105_03042, Oropetium_20150105_20267,
Oropetium_20150105_10626, Oropetium_20150105_03809, Oropetium_20150105_07511, Oropetium_20150105_04708, Oropetium_20150105_04782, Oropetium_20150105_25388, Oropetium_20150105_12135, Oropetium_20150105_11916, Oropetium_20150105_24410, Oropetium_20150105_06406, Oropetium_20150105_25412, Oropetium_20150105_03888, Oropetium_20150105_10683, Oropetium_20150105_01961, Oropetium_20150105_16004, Oropetium_20150105_19422, Oropetium_20150105_07163, Oropetium_20150105_14380, Oropetium_20150105_04562, Oropetium_20150105_13875, Oropetium_20150105_00759, Oropetium_20150105_17986, Oropetium_20150105_16059, Oropetium_20150105_21366, Oropetium_20150105_05063,
Oropetium_20150105_17685, Oropetium_20150105_04350, Oropetium_20150105_06187, Oropetium_20150105_12044, Oropetium_20150105_20602, Oropetium_20150105_19701, Oropetium_20150105_23925, Oropetium_20150105_26461, Oropetium_20150105_03874, Oropetium_20150105_04733, Oropetium_20150105_09316, Oropetium_20150105_05749, Oropetium_20150105_19038, Oropetium_20150105_05581, Oropetium_20150105_08501, Oropetium_20150105_23702, Oropetium_20150105_19943, Oropetium_20150105_23082, Oropetium_20150105_13629, Oropetium_20150105_24675, Oropetium_20150105_04709, Oropetium_20150105_06501, Oropetium_20150105_18546, Oropetium_20150105_19942, Oropetium_20150105_04902,
Oropetium_20150105_09770, Oropetium_20150105_22535, Oropetium_20150105_09149, Oropetium_20150105_21676, Oropetium_20150105_14554, Oropetium_20150105_19017, Oropetium_20150105_15624, Oropetium_20150105_01456, Oropetium_20150105_06202, Oropetium_20150105_07701, Oropetium_20150105_19283, Oropetium_20150105_08030, Oropetium_20150105_10503, Oropetium_20150105_13901, Oropetium_20150105_09630, Oropetium_20150105_10818, Oropetium_20150105_08639, Oropetium_20150105_15196, Oropetium_20150105_13384, Oropetium_20150105_23622, Oropetium_20150105_15109, Oropetium_20150105_02714, Oropetium_20150105_24708, Oropetium_20150105_06050, Oropetium_20150105_09003,
Oropetium_20150105_21470, Oropetium_20150105_26551, Oropetium_20150105_13710, Oropetium_20150105_23564, Oropetium_20150105_14129, Oropetium_20150105_09765, Oropetium_20150105_25669, Oropetium_20150105_20054, Oropetium_20150105_10584, Oropetium_20150105_04936, Oropetium_20150105_17429, Oropetium_20150105_07477, Oropetium_20150105_20917, Oropetium_20150105_04540, Oropetium_20150105_14297, Oropetium_20150105_21391, Oropetium_20150105_14653, Oropetium_20150105_17112, Oropetium_20150105_02165, Oropetium_20150105_12658, Oropetium_20150105_18329, Oropetium_20150105_20644, Oropetium_20150105_24746, Oropetium_20150105_04812, Oropetium_20150105_01454,
Oropetium_20150105_20663, Oropetium_20150105_12679, Oropetium_20150105_08774, Oropetium_20150105_15401, Oropetium_20150105_02691, Oropetium_20150105_23478, Oropetium_20150105_20405, Oropetium_20150105_10532, Oropetium_20150105_12531, Oropetium_20150105_26373, Oropetium_20150105_05565, Oropetium_20150105_15445, Oropetium_20150105_00634, Oropetium_20150105_20374, Oropetium_20150105_26320, Oropetium_20150105_15421, Oropetium_20150105_08134, Oropetium_20150105_10200, Oropetium_20150105_14793, Oropetium_20150105_19912, Oropetium_20150105_12877, Oropetium_20150105_24220, Oropetium_20150105_07209, Oropetium_20150105_06456, Oropetium_20150105_00364,
Oropetium_20150105_10639, Oropetium_20150105_15551, Oropetium_20150105_28241, Oropetium_20150105_01059, Oropetium_20150105_24166, Oropetium_20150105_11460, Oropetium_20150105_24852, Oropetium_20150105_02393, Oropetium_20150105_11325, Oropetium_20150105_06980, Oropetium_20150105_15275, Oropetium_20150105_22208, Oropetium_20150105_00068, Oropetium_20150105_13441, Oropetium_20150105_10184, Oropetium_20150105_00163, Oropetium_20150105_24861, Oropetium_20150105_23701, Oropetium_20150105_08278, Oropetium_20150105_03416, Oropetium_20150105_16474, Oropetium_20150105_04189, Oropetium_20150105_04089, Oropetium_20150105_25069, Oropetium_20150105_01880,
Oropetium_20150105_11598, Oropetium_20150105_02996, Oropetium_20150105_20005, Oropetium_20150105_08300, Oropetium_20150105_13236, Oropetium_20150105_25119, Oropetium_20150105_07162, Oropetium_20150105_27744, Oropetium_20150105_18557, Oropetium_20150105_18415, Oropetium_20150105_00740, Oropetium_20150105_27351, Oropetium_20150105_15084, Oropetium_20150105_15154, Oropetium_20150105_08307, Oropetium_20150105_20248, Oropetium_20150105_04926, Oropetium_20150105_24504, Oropetium_20150105_24395, Oropetium_20150105_04893, Oropetium_20150105_07139, Oropetium_20150105_03570, Oropetium_20150105_27808, Oropetium_20150105_14493, Oropetium_20150105_03116,
Oropetium_20150105_19826, Oropetium_20150105_27016, Oropetium_20150105_22605, Oropetium_20150105_24337, Oropetium_20150105_01462, Oropetium_20150105_27223, Oropetium_20150105_09023, Oropetium_20150105_01891, Oropetium_20150105_06026, Oropetium_20150105_14082, Oropetium_20150105_11233, Oropetium_20150105_14951, Oropetium_20150105_07275, Oropetium_20150105_10890, Oropetium_20150105_27452, Oropetium_20150105_25546, Oropetium_20150105_09687, Oropetium_20150105_06783, Oropetium_20150105_27453, Oropetium_20150105_25054, Oropetium_20150105_19586, Oropetium_20150105_14519, Oropetium_20150105_23114, Oropetium_20150105_18571, Oropetium_20150105_13711,
Oropetium_20150105_09727, Oropetium_20150105_15465, Oropetium_20150105_18112, Oropetium_20150105_25875, Oropetium_20150105_06542, Oropetium_20150105_08677, Oropetium_20150105_19512, Oropetium_20150105_09322, Oropetium_20150105_19580, Oropetium_20150105_24111, Oropetium_20150105_02072, Oropetium_20150105_17349, Oropetium_20150105_08577, Oropetium_20150105_03773, Oropetium_20150105_27157, Oropetium_20150105_25414, Oropetium_20150105_10714, Oropetium_20150105_19041, Oropetium_20150105_19708, Oropetium_20150105_16868, Oropetium_20150105_24342, Oropetium_20150105_12911, Oropetium_20150105_14782, Oropetium_20150105_13482, Oropetium_20150105_05159,
Oropetium_20150105_11837, Oropetium_20150105_21727, Oropetium_20150105_15132, Oropetium_20150105_24846, Oropetium_20150105_16749, Oropetium_20150105_08233, Oropetium_20150105_09427, Oropetium_20150105_21868, Oropetium_20150105_11142, Oropetium_20150105_18572, Oropetium_20150105_19295, Oropetium_20150105_17893, Oropetium_20150105_21367, Oropetium_20150105_00820, Oropetium_20150105_23208, Oropetium_20150105_04042, Oropetium_20150105_15167, Oropetium_20150105_12062, Oropetium_20150105_17818, Oropetium_20150105_11783, Oropetium_20150105_23018, Oropetium_20150105_05209, Oropetium_20150105_27504, Oropetium_20150105_20941, Oropetium_20150105_22640,
Oropetium_20150105_27532, Oropetium_20150105_23348, Oropetium_20150105_09104, Oropetium_20150105_19498, Oropetium_20150105_15505, Oropetium_20150105_15642, Oropetium_20150105_24167, Oropetium_20150105_00779, Oropetium_20150105_27043, Oropetium_20150105_25513, Oropetium_20150105_06974, Oropetium_20150105_03202, Oropetium_20150105_15083, Oropetium_20150105_11141, Oropetium_20150105_11296, Oropetium_20150105_07280, Oropetium_20150105_26780, Oropetium_20150105_10634, Oropetium_20150105_03073, Oropetium_20150105_13563, Oropetium_20150105_23398, Oropetium_20150105_20800, Oropetium_20150105_19351, Oropetium_20150105_14005, Oropetium_20150105_07167,
Oropetium_20150105_17519, Oropetium_20150105_02692, Oropetium_20150105_01979, Oropetium_20150105_23523, Oropetium_20150105_26770, Oropetium_20150105_04715, Oropetium_20150105_03721, Oropetium_20150105_03745, Oropetium_20150105_00485, Oropetium_20150105_15990, Oropetium_20150105_18260, Oropetium_20150105_12134, Oropetium_20150105_24709, Oropetium_20150105_21451, Oropetium_20150105_25262, Oropetium_20150105_24022, Oropetium_20150105_10236, Oropetium_20150105_19715, Oropetium_20150105_27019, Oropetium_20150105_22992, Oropetium_20150105_28095, Oropetium_20150105_23974, Oropetium_20150105_11567, Oropetium_20150105_13821, Oropetium_20150105_08086,
Oropetium_20150105_25242, Oropetium_20150105_21876, Oropetium_20150105_22537, Oropetium_20150105_12342, Oropetium_20150105_22859, Oropetium_20150105_05160, Oropetium_20150105_24103, Oropetium_20150105_21673, Oropetium_20150105_18242, Oropetium_20150105_14148, Oropetium_20150105_15526, Oropetium_20150105_25768, Oropetium_20150105_13320, Oropetium_20150105_24227, Oropetium_20150105_19180, Oropetium_20150105_21076, Oropetium_20150105_18328, Oropetium_20150105_13460, Oropetium_20150105_20233, Oropetium_20150105_24586, Oropetium_20150105_16512, Oropetium_20150105_22916, Oropetium_20150105_07817, Oropetium_20150105_20889, Oropetium_20150105_04727,
Oropetium_20150105_05831
